Target: Or14a256
Organism: Mus musculus (translated from human by orthology)
Evidence: text mining, prediction, high-throughput screens or automatic expansion of pathway diagrams; not curated as such by hand
Identifier: F7CWV4

Text-mined or predicted regulation:
- Transcription factors without a cited paper, each regulates transcription of Or14a256: Tal1 [PAZAR, DoRothEA confidence D]